Organism: Sequoiadendron giganteum
Source: MapMan bin assignment (PLAZA 5.0)

Genes assigned to this bin (4):
SEGI_19859 SEGI_39451 SEGI_09896 SEGI_21204

MapMan bin: RNA processing > RNA modification > tRNA methylation > TRM7-TRM732/TRM734 tRNA cytidine/guanosine-methyltransferase complex > component TRM734
Identifier: 16.5.7.2.3
Parent bin: RNA processing > RNA modification > tRNA methylation > TRM7-TRM732/TRM734 tRNA cytidine/guanosine-methyltransferase complex
